# Lipoic acid metabolism - Pseudoduganella plicata
KEGG pathway mpli00785
Organism: Pseudoduganella plicata (Prokaryotes > Bacteria > Betaproteobacteria > Pseudoduganella)
Projected from a reference pathway through KEGG orthologs, so not all of it need apply to this organism.
Class: Metabolism > Metabolism of cofactors and vitamins

## Pyruvate oxidation, pyruvate => acetyl-CoA (module M00307, complete in this genome)
1. Pyruvate + Thiamin diphosphate => 2-(alpha-Hydroxyethyl)thiamine diphosphate. Pyruvate + Thiamin diphosphate <=> 2-(alpha-Hydroxyethyl)thiamine diphosphate + CO2 (R00014, EC 1.2.4.1). Catalysed by pyruvate dehydrogenase E1 component: aceE (E1742_10615).
2. 2-(alpha-Hydroxyethyl)thiamine diphosphate + Enzyme N6-(lipoyl)lysine <=> [Dihydrolipoyllysine-residue acetyltransferase] S-acetyldihydrolipoyllysine + Thiamin diphosphate (R03270, EC 1.2.4.1). Catalysed by pyruvate dehydrogenase E1 component: aceE.
3. [Dihydrolipoyllysine-residue acetyltransferase] S-acetyldihydrolipoyllysine => Acetyl-CoA + Enzyme N6-(dihydrolipoyl)lysine. Acetyl-CoA + Enzyme N6-(dihydrolipoyl)lysine <=> CoA + [Dihydrolipoyllysine-residue acetyltransferase] S-acetyldihydrolipoyllysine (R02569, EC 2.3.1.12). Catalysed by pyruvate dehydrogenase E2 component (dihydrolipoyllysine-residue acetyltransferase): aceF (E1742_10610).
- Alternative to steps 1-3: Pyruvate => Acetyl-CoA. Pyruvate + CoA + NAD+ <=> Acetyl-CoA + CO2 + NADH + H+ (R00209, EC 1.2.1.104). Catalysed by pyruvate dehydrogenase E1 component: aceE; dihydrolipoyl dehydrogenase: lpdA (E1742_08325), lpdA (E1742_10605), E1742_16975; pyruvate dehydrogenase E2 component (dihydrolipoyllysine-residue acetyltransferase): aceF.
4. Enzyme N6-(dihydrolipoyl)lysine <=> Enzyme N6-(lipoyl)lysine. Enzyme N6-(dihydrolipoyl)lysine + NAD+ <=> Enzyme N6-(lipoyl)lysine + NADH + H+ (R07618, EC 1.8.1.4). Catalysed by dihydrolipoyl dehydrogenase: lpdA, E1742_16975.

## Lipoic acid biosynthesis, plants and bacteria, octanoyl-ACP => dihydrolipoyl-E2/H (module M00881, complete in this genome)
1. Octanoyl-[acp] => [Lipoyl-carrier protein E2]-N6-octanoyl-L-lysine. Octanoyl-[acp] + Lipoyl-carrier protein E2 <=> [Lipoyl-carrier protein E2]-N6-octanoyl-L-lysine + Acyl-carrier protein (R12427, EC 2.3.1.181). Catalysed by lipoyl(octanoyl) transferase: lipB (E1742_16430).
2. [Lipoyl-carrier protein E2]-N6-octanoyl-L-lysine => Enzyme N6-(dihydrolipoyl)lysine. [Lipoyl-carrier protein E2]-N6-octanoyl-L-lysine + [Fe-S] cluster scaffold protein carrying a [4Fe-4S]2+ cluster + 2 S-Adenosyl-L-methionine + 2 Reduced [2Fe-2S] ferredoxin + 8 H+ <=> Enzyme N6-(dihydrolipoyl)lysine + [Fe-S] cluster scaffold protein + 2 Hydrogen sulfide + 4 Fe2+ + 2 L-Methionine + 2 5'-Deoxyadenosine + 2 Oxidized [2Fe-2S] ferredoxin (R12423, EC 2.8.1.8). Catalysed by lipoyl synthase: lipA (E1742_16435).
3. From the substrate of step 1: Octanoyl-[acp] => [Glycine cleavage system H]-N6-octanoyl-L-lysine. Octanoyl-[acp] + Glycine cleavage system H <=> [Glycine cleavage system H]-N6-octanoyl-L-lysine + Acyl-carrier protein (R12428, EC 2.3.1.181). Catalysed by lipoyl(octanoyl) transferase: lipB.
4. [Glycine cleavage system H]-N6-octanoyl-L-lysine => Dihydrolipoylprotein. [Glycine cleavage system H]-N6-octanoyl-L-lysine + [Fe-S] cluster scaffold protein carrying a [4Fe-4S]2+ cluster + 2 S-Adenosyl-L-methionine + 2 Reduced [2Fe-2S] ferredoxin + 8 H+ <=> Dihydrolipoylprotein + [Fe-S] cluster scaffold protein + 2 Hydrogen sulfide + 4 Fe2+ + 2 L-Methionine + 2 5'-Deoxyadenosine + 2 Oxidized [2Fe-2S] ferredoxin (R12424, EC 2.8.1.8). Catalysed by lipoyl synthase: lipA.

## Glycine cleavage system (module M00621, complete in this genome)
1. Glycine + Lipoylprotein <=> [Protein]-S8-aminomethyldihydrolipoyllysine + CO2 (R03425, EC 1.4.4.2). Catalysed by glycine cleavage system P protein (glycine dehydrogenase): gcvP (E1742_05000).
2. [Protein]-S8-aminomethyldihydrolipoyllysine + Tetrahydrofolate <=> Dihydrolipoylprotein + 5,10-Methylenetetrahydrofolate + Ammonia (R04125, EC 2.1.2.10). Catalysed by glycine cleavage system T protein (aminomethyltransferase): gcvT (E1742_04990).
3. Dihydrolipoylprotein <=> Lipoylprotein. Dihydrolipoylprotein + NAD+ <=> Lipoylprotein + NADH + H+ (R03815, EC 1.8.1.4). Catalysed by dihydrolipoyl dehydrogenase: lpdA, E1742_16975.
4. From the substrate of step 2: Glycine + Tetrahydrofolate => Ammonia + 5,10-Methylenetetrahydrofolate. Glycine + Tetrahydrofolate + NAD+ <=> 5,10-Methylenetetrahydrofolate + Ammonia + CO2 + NADH + H+ (R01221, EC 1.4.1.27). Catalysed by glycine cleavage system P protein (glycine dehydrogenase): gcvP; dihydrolipoyl dehydrogenase: lpdA, E1742_16975; glycine cleavage system T protein (aminomethyltransferase): gcvT; glycine cleavage system H protein: gcvH (E1742_04995).

## Further reactions
- 2-Oxoglutarate + Thiamin diphosphate => 3-Carboxy-1-hydroxypropyl-ThPP. 2-Oxoglutarate + Thiamin diphosphate <=> 3-Carboxy-1-hydroxypropyl-ThPP + CO2 (R00621, EC 1.2.4.2). Catalysed by 2-oxoglutarate dehydrogenase E1 component: E1742_08340.
- 3-Carboxy-1-hydroxypropyl-ThPP + Enzyme N6-(lipoyl)lysine <=> [Dihydrolipoyllysine-residue succinyltransferase] S-succinyldihydrolipoyllysine + Thiamin diphosphate (R03316, EC 1.2.4.2). Catalysed by 2-oxoglutarate dehydrogenase E1 component: E1742_08340.
- [Dihydrolipoyllysine-residue succinyltransferase] S-glutaryldihydrolipoyllysine => Enzyme N6-(dihydrolipoyl)lysine + Glutaryl-CoA. Glutaryl-CoA + Enzyme N6-(dihydrolipoyl)lysine <=> CoA + [Dihydrolipoyllysine-residue succinyltransferase] S-glutaryldihydrolipoyllysine (R02571, EC 2.3.1.61). Catalysed by 2-oxoglutarate dehydrogenase E2 component (dihydrolipoamide succinyltransferase): odhB (E1742_08335).
- [Dihydrolipoyllysine-residue succinyltransferase] S-succinyldihydrolipoyllysine => Succinyl-CoA + Enzyme N6-(dihydrolipoyl)lysine. Succinyl-CoA + Enzyme N6-(dihydrolipoyl)lysine <=> CoA + [Dihydrolipoyllysine-residue succinyltransferase] S-succinyldihydrolipoyllysine (R02570, EC 2.3.1.61). Catalysed by 2-oxoglutarate dehydrogenase E2 component (dihydrolipoamide succinyltransferase): odhB.

## Modules complete in this genome
- Glycine cleavage system (M00621)
- Pyruvate oxidation, pyruvate => acetyl-CoA (M00307)
- Lipoic acid biosynthesis, plants and bacteria, octanoyl-ACP => dihydrolipoyl-E2/H (M00881)
